# Riboflavin metabolism - Allobrachymonas wangyanguii
KEGG pathway bwn00740
Organism: Allobrachymonas wangyanguii (Prokaryotes > Bacteria > Betaproteobacteria > Allobrachymonas)
Derived from the reference map by orthology, which does not show that the pathway is active here.
Only part of this genome's gene assignments is listed here.
Class: Metabolism > Metabolism of cofactors and vitamins

## Reactions
* GTP => 2,5-Diamino-6-(5-phospho-D-ribosylamino)pyrimidin-4(3H)-one. GTP + 4 H2O <=> Formate + 2,5-Diamino-6-(5-phospho-D-ribosylamino)pyrimidin-4(3H)-one + 2 Orthophosphate (R00425, EC 3.5.4.25). Catalysed by 3,4-dihydroxy 2-butanone 4-phosphate synthase / GTP cyclohydrolase II: ribBA (ACI3EV_03540).
* 2,5-Diamino-6-(5-phospho-D-ribosylamino)pyrimidin-4(3H)-one => 5-Amino-6-(5'-phosphoribosylamino)uracil. 2,5-Diamino-6-(5-phospho-D-ribosylamino)pyrimidin-4(3H)-one + H2O <=> 5-Amino-6-(5'-phosphoribosylamino)uracil + Ammonia (R03459, EC 3.5.4.26). Catalysed by diaminohydroxyphosphoribosylaminopyrimidine deaminase / 5-amino-6-(5-phosphoribosylamino)uracil reductase: ribD (ACI3EV_01450).
* 5-Amino-6-(5'-phosphoribosylamino)uracil => 5-Amino-6-(5'-phospho-D-ribitylamino)uracil. 5-Amino-6-(5'-phospho-D-ribitylamino)uracil + NADP+ <=> 5-Amino-6-(5'-phosphoribosylamino)uracil + NADPH + H+ (R03458, EC 1.1.1.193). Catalysed by diaminohydroxyphosphoribosylaminopyrimidine deaminase / 5-amino-6-(5-phosphoribosylamino)uracil reductase: ribD.
* D-Ribulose 5-phosphate => L-3,4-Dihydroxybutan-2-one 4-phosphate. D-Ribulose 5-phosphate <=> L-3,4-Dihydroxybutan-2-one 4-phosphate + Formate (R07281, EC 4.1.99.12). Catalysed by 3,4-dihydroxy 2-butanone 4-phosphate synthase / GTP cyclohydrolase II: ribBA.
* 5-Amino-6-(1-D-ribitylamino)uracil + L-3,4-Dihydroxybutan-2-one 4-phosphate => 6,7-Dimethyl-8-(D-ribityl)lumazine. 5-Amino-6-(1-D-ribitylamino)uracil + L-3,4-Dihydroxybutan-2-one 4-phosphate <=> 6,7-Dimethyl-8-(D-ribityl)lumazine + 2 H2O + Orthophosphate (R04457, EC 2.5.1.78). Catalysed by 6,7-dimethyl-8-ribityllumazine synthase: ribH (ACI3EV_03535).
* Reduced FMN => Dimethylbenzimidazole. Reduced FMN + Oxygen <=> Dimethylbenzimidazole + D-Erythrose 4-phosphate + H2O (R09083, EC 1.13.11.79). Catalysed by 5,6-dimethylbenzimidazole synthase: bluB (ACI3EV_04070).
